Organism: Helianthus annuus
Source: MapMan bin assignment (PLAZA 5.0)

Genes assigned to this bin (1):
- HanXRQChr15g0492111

MapMan bin: Cell cycle organisation > mitosis and meiosis > meiotic recombination > meiotic double strand break initiation > meiotic topoisomerase-VI complex > accessory component RHL1
Identifier: 13.3.5.2.1.4
Parent bin: Cell cycle organisation > mitosis and meiosis > meiotic recombination > meiotic double strand break initiation > meiotic topoisomerase-VI complex
